Cysteine Metabolism in Nocardia pseudobrasiliensis NBRC 108224
Subsystem of EMBL GEMs Nocardia pseudobrasiliensis NBRC 108224, a genome-scale metabolic model of Nocardia pseudobrasiliensis NBRC 108224. It holds 9 reactions and 14 genes.
The model file names no subsystems; reactions are grouped by the subsystem or pathway that their identifiers have in BiGG, VMH, KEGG or MetaCyc, so a group may be only a fragment of its pathway.

1. Alanyl aminopeptidase (cys-gly), EC 3.4.13.18
   Cys-Gly + H2O → L-Cysteine + Glycine  (cytosol)
   Genes: WP_068006414.1 or WP_068007006.1

2. Sulfate adenyltransferase, EC 2.7.7.4
   ATP + GTP + H2O + Sulfate → Adenosine 5'-phosphosulfate + GDP + Phosphate + Diphosphate  (cytosol)
   Genes: WP_062514297.1 or (WP_068006370.1 and WP_068006372.1)

3. Adenylyl-sulfate kinase, EC 2.7.1.25
   Adenosine 5'-phosphosulfate + ATP → ADP + H+ + 3'-Phosphoadenylyl sulfate  (cytosol)
   Genes: WP_068006370.1 and WP_068006372.1

4. Phosphoadenylyl-sulfate reductase (thioredoxin), EC 1.8.4.8
   3'-Phosphoadenylyl sulfate + Reduced thioredoxin → 2 H+ + Adenosine 3',5'-bisphosphate + Sulfite + Oxidized thioredoxin  (cytosol)
   Genes: WP_067995500.1 or WP_067998947.1 or WP_068004257.1

5. 3',5'-bisphosphate nucleotidase, EC 3.1.3.7
   H2O + Adenosine 3',5'-bisphosphate → AMP + Phosphate  (cytosol)

6. Sulfite reductase  NADPH2, EC 1.8.1.2
   5 H+ + 3 NADPH + Sulfite → 3 H2O + Hydrogen sulfide + 3 NADP+  (cytosol)
   Genes: WP_067994884.1

7. Cysteine synthase, EC 2.5.1.65
   O-Acetyl-L-serine + Hydrogen sulfide → Acetate + L-Cysteine + H+  (cytosol)
   Genes: WP_067994498.1 or WP_067998117.1 or WP_068005669.1 or WP_068006712.1

8. S-sulfo-L-cysteine sulfite lyase
   2 Reduced glutathione + S-Sulfo-L-cysteine → L-Cysteine + Oxidized glutathione + H+ + Sulfite  (cytosol)

9. Serine O-acetyltransferase, EC 2.3.1.30
   Acetyl-CoA + L-Serine ⇌ O-Acetyl-L-serine + CoA  (cytosol)
   Genes: WP_068007851.1

Genes: WP_068006370.1, WP_068006372.1, WP_068006414.1, WP_068007006.1, WP_067994498.1, WP_067998117.1, WP_068005669.1, WP_068006712.1, WP_067995500.1, WP_067998947.1, WP_068004257.1, WP_062514297.1, WP_068007851.1, WP_067994884.1